Organism: Brassica rapa
Source: PlantRegMap

Genes with the motif in their promoter (575):
LOC103249149, LOC103827504, LOC103827552, LOC103827622, LOC103827625, LOC103827627, LOC103827712, LOC103827835, LOC103827951, LOC103828190, LOC103828413, LOC103828624, LOC103828655, LOC103828873, LOC103828904, LOC103828997, LOC103829140, LOC103829149, LOC103829161, LOC103829175, LOC103829271, LOC103829300, LOC103829350, LOC103829431, LOC103829494,
LOC103829501, LOC103829529, LOC103829558, LOC103829587, LOC103829813, LOC103830001, LOC103830020, LOC103830027, LOC103830306, LOC103830327, LOC103830384, LOC103830538, LOC103830615, LOC103830672, LOC103830710, LOC103830711, LOC103830712, LOC103830991, LOC103831027, LOC103831070, LOC103831107, LOC103831240, LOC103831283, LOC103831498, LOC103831600,
LOC103831616, LOC103831755, LOC103831904, LOC103832055, LOC103832171, LOC103832256, LOC103832345, LOC103832397, LOC103832537, LOC103832567, LOC103832577, LOC103832581, LOC103832587, LOC103832707, LOC103832723, LOC103832780, LOC103832781, LOC103832833, LOC103832885, LOC103832886, LOC103832903, LOC103833162, LOC103833218, LOC103833293, LOC103833513,
LOC103833693, LOC103833703, LOC103833749, LOC103833989, LOC103834008, LOC103834042, LOC103834264, LOC103834393, LOC103834445, LOC103834527, LOC103834541, LOC103834551, LOC103834777, LOC103834780, LOC103834880, LOC103834946, LOC103835003, LOC103835052, LOC103835192, LOC103835339, LOC103835354, LOC103835378, LOC103835485, LOC103835519, LOC103835540,
LOC103835660, LOC103835661, LOC103835699, LOC103835711, LOC103835844, LOC103835889, LOC103835977, LOC103836019, LOC103836039, LOC103836049, LOC103836095, LOC103836176, LOC103836287, LOC103836413, LOC103836493, LOC103836495, LOC103836548, LOC103836672, LOC103836815, LOC103836839, LOC103836855, LOC103836912, LOC103837053, LOC103837343, LOC103837374,
LOC103837494, LOC103837577, LOC103837634, LOC103837795, LOC103837959, LOC103837979, LOC103837995, LOC103838019, LOC103838117, LOC103838251, LOC103838284, LOC103838479, LOC103838494, LOC103838608, LOC103838950, LOC103838957, LOC103839153, LOC103839181, LOC103839200, LOC103839275, LOC103839283, LOC103839345, LOC103839479, LOC103839507, LOC103839597,
LOC103839697, LOC103839854, LOC103839857, LOC103839883, LOC103840005, LOC103840015, LOC103840126, LOC103840131, LOC103840310, LOC103840423, LOC103840471, LOC103840536, LOC103840828, LOC103840895, LOC103841078, LOC103841079, LOC103841303, LOC103841425, LOC103841461, LOC103841493, LOC103841772, LOC103841862, LOC103842009, LOC103842034, LOC103842180,
LOC103842407, LOC103842427, LOC103842830, LOC103843012, LOC103843073, LOC103843115, LOC103843169, LOC103843304, LOC103843472, LOC103843498, LOC103843516, LOC103843531, LOC103843536, LOC103843667, LOC103843725, LOC103843730, LOC103843733, LOC103843774, LOC103843779, LOC103843954, LOC103844075, LOC103844080, LOC103844179, LOC103844296, LOC103844334,
LOC103844336, LOC103844429, LOC103844586, LOC103844668, LOC103844736, LOC103844742, LOC103844829, LOC103844851, LOC103844918, LOC103845464, LOC103845518, LOC103845530, LOC103845792, LOC103845821, LOC103845999, LOC103846007, LOC103846027, LOC103846028, LOC103846135, LOC103846141, LOC103846329, LOC103846406, LOC103846462, LOC103846606, LOC103846629,
LOC103846662, LOC103846725, LOC103846833, LOC103846869, LOC103846918, LOC103846941, LOC103846983, LOC103847233, LOC103847234, LOC103847275, LOC103847480, LOC103847685, LOC103847929, LOC103848004, LOC103848151, LOC103848290, LOC103848377, LOC103848437, LOC103848719, LOC103848742, LOC103848877, LOC103848989, LOC103849001, LOC103849035, LOC103849200,
LOC103849239, LOC103849246, LOC103849359, LOC103849416, LOC103849458, LOC103849569, LOC103849678, LOC103849902, LOC103849961, LOC103850016, LOC103850084, LOC103850095, LOC103850138, LOC103850263, LOC103850285, LOC103850571, LOC103850581, LOC103850824, LOC103850826, LOC103850857, LOC103850912, LOC103850989, LOC103850990, LOC103850993, LOC103851044,
LOC103851103, LOC103851131, LOC103851215, LOC103851297, LOC103851382, LOC103851417, LOC103851441, LOC103851618, LOC103851790, LOC103851949, LOC103851985, LOC103852104, LOC103852231, LOC103852239, LOC103852391, LOC103852489, LOC103852653, LOC103852867, LOC103853006, LOC103853054, LOC103853072, LOC103853152, LOC103853163, LOC103853188, LOC103853219,
LOC103853510, LOC103853627, LOC103853729, LOC103853878, LOC103854386, LOC103854425, LOC103854499, LOC103854670, LOC103854729, LOC103854762, LOC103854864, LOC103854877, LOC103855018, LOC103855064, LOC103855206, LOC103855673, LOC103855688, LOC103855955, LOC103855956, LOC103856100, LOC103856211, LOC103856244, LOC103856246, LOC103856267, LOC103856333,
LOC103856404, LOC103856470, LOC103856506, LOC103856670, LOC103856734, LOC103856773, LOC103856852, LOC103856853, LOC103856857, LOC103856877, LOC103856957, LOC103856970, LOC103857095, LOC103857096, LOC103857289, LOC103857346, LOC103857374, LOC103857375, LOC103857425, LOC103857588, LOC103857623, LOC103857760, LOC103857767, LOC103857891, LOC103857908,
LOC103857921, LOC103858076, LOC103858106, LOC103858124, LOC103858213, LOC103858273, LOC103858334, LOC103858488, LOC103858707, LOC103858718, LOC103858932, LOC103858983, LOC103859024, LOC103859058, LOC103859209, LOC103859217, LOC103859220, LOC103859239, LOC103859266, LOC103859390, LOC103859869, LOC103860094, LOC103860179, LOC103860191, LOC103860427,
LOC103860690, LOC103860845, LOC103860912, LOC103860964, LOC103860972, LOC103860987, LOC103861101, LOC103861169, LOC103861404, LOC103861409, LOC103861413, LOC103861603, LOC103861633, LOC103861645, LOC103861681, LOC103861698, LOC103861703, LOC103861712, LOC103861749, LOC103861768, LOC103861888, LOC103861905, LOC103862067, LOC103862156, LOC103862167,
LOC103862213, LOC103862222, LOC103862282, LOC103862342, LOC103862386, LOC103862525, LOC103862535, LOC103862566, LOC103862567, LOC103862677, LOC103862807, LOC103862808, LOC103862812, LOC103863192, LOC103863276, LOC103863278, LOC103863296, LOC103863313, LOC103863336, LOC103863501, LOC103863555, LOC103863773, LOC103863825, LOC103863876, LOC103863883,
LOC103863912, LOC103863941, LOC103863995, LOC103864265, LOC103864402, LOC103864403, LOC103864424, LOC103864425, LOC103864503, LOC103864602, LOC103864642, LOC103864995, LOC103865058, LOC103865066, LOC103865147, LOC103865227, LOC103865252, LOC103865420, LOC103865475, LOC103865490, LOC103865595, LOC103865661, LOC103865919, LOC103865923, LOC103865944,
LOC103865945, LOC103865978, LOC103865990, LOC103866028, LOC103866053, LOC103866110, LOC103866390, LOC103866451, LOC103866453, LOC103866532, LOC103866642, LOC103866849, LOC103866987, LOC103867148, LOC103867174, LOC103867187, LOC103867209, LOC103867279, LOC103867372, LOC103867441, LOC103867551, LOC103867632, LOC103867636, LOC103867784, LOC103867816,
LOC103867824, LOC103867833, LOC103867949, LOC103867990, LOC103868020, LOC103868230, LOC103868320, LOC103868418, LOC103868938, LOC103869182, LOC103869224, LOC103869247, LOC103869368, LOC103869370, LOC103869375, LOC103869563, LOC103869577, LOC103869591, LOC103869741, LOC103869819, LOC103869943, LOC103869984, LOC103870236, LOC103870406, LOC103870503,
LOC103870516, LOC103870546, LOC103870617, LOC103870813, LOC103870835, LOC103870989, LOC103871037, LOC103871199, LOC103871240, LOC103871393, LOC103871574, LOC103871575, LOC103871643, LOC103871644, LOC103871661, LOC103871855, LOC103871877, LOC103871991, LOC103872012, LOC103872040, LOC103872168, LOC103872283, LOC103872364, LOC103872366, LOC103872369,
LOC103872401, LOC103872507, LOC103872722, LOC103872740, LOC103872831, LOC103872832, LOC103872955, LOC103872956, LOC103873046, LOC103873047, LOC103873126, LOC103873234, LOC103873274, LOC103873423, LOC103873510, LOC103873541, LOC103873602, LOC103873603, LOC103873650, LOC103873733, LOC103873740, LOC103873895, LOC103874011, LOC103874027, LOC103874111,
LOC103874119, LOC103874340, LOC103874365, LOC103874393, LOC103874435, LOC103874507, LOC103874511, LOC103874572, LOC103874820, LOC103874972, LOC103874979, LOC103875183, LOC103875236, LOC103875389, TRNAA-AGC, TRNAA-UGC, TRNAD-GUC, TRNAG-GCC, TRNAK-UUU, TRNAL-UAA, TRNAR-UCG, TRNAR-UCU, TRNAS-UGA, TRNAV-UAC, TRNAW-CCA

Regulon: LOC103867122 targets
